Organism: Cenchrus purpureus
Source: MapMan bin assignment (PLAZA 5.0)

Component (2):
GWHGAORA008218, GWHGAORA064648

Component (2):
GWHGAORA042620, GWHGAORA011053

MapMan bin: External stimuli response > pathogen > effector-triggered immunity (ETI) network > EDS1-PAD4/SAG101 signalling heterodimers
Identifier: 26.9.2.4
Parent bin: External stimuli response > pathogen > effector-triggered immunity (ETI) network
Child terms with annotated genes: External stimuli response > pathogen > effector-triggered immunity (ETI) network > EDS1-PAD4/SAG101 signalling heterodimers > component EDS1 (2); External stimuli response > pathogen > effector-triggered immunity (ETI) network > EDS1-PAD4/SAG101 signalling heterodimers > component PAD4 (2)
